UDP-N-acetyl-alpha-D-glucosamine biosynthesis in Sanguibacter keddieii DSM 10542

Class: Nucleotide-sugar biosynthesis. Proteins placed by automatic annotation (unreviewed entries).

Sub-pathway: UDP-N-acetyl-alpha-D-glucosamine from N-acetyl-alpha-D-glucosamine 1-phosphate
Step 1 of 1: UDP-N-acetylglucosamine diphosphorylase (EC 2.7.7.23); glucosamine-1-phosphate N-acetyltransferase (EC 2.3.1.157). Genes: glmU (Sked_30180, D1BCD2)
  N-acetyl-alpha-D-glucosamine 1-phosphate + UTP + H(+) = UDP-N-acetyl-alpha-D-glucosamine + diphosphate [RHEA:13509]
  alpha-D-glucosamine 1-phosphate + acetyl-CoA = N-acetyl-alpha-D-glucosamine 1-phosphate + CoA + H(+) [RHEA:13725]
